A KEGG organism pathway
Organism: Streptomyces endophytica (Prokaryotes > Bacteria > Actinomycetota > Streptomyces)
Genes are placed on KEGG's reference pathway by orthology. The organism may not use every step.

## Reactions
- Daidzin => Daidzein. Daidzin + H2O <=> Daidzein + beta-D-Glucose (R13051, EC 3.2.1.21). Catalysed by beta-glucosidase: OJ254_15415, OJ254_25440.
- Genistin => Genistein. Genistin + H2O <=> Genistein + beta-D-Glucose (R13052, EC 3.2.1.21). Catalysed by beta-glucosidase: OJ254_15415, OJ254_25440.
- Isoquercitrin => Quercetin. Isoquercitrin + H2O <=> Quercetin + beta-D-Glucose (R13065, EC 3.2.1.21). Catalysed by beta-glucosidase: OJ254_15415, OJ254_25440.
- Naringenin 7-O-beta-D-glucoside => Naringenin. Naringenin 7-O-beta-D-glucoside + H2O <=> Naringenin + beta-D-Glucose (R13081, EC 3.2.1.21). Catalysed by beta-glucosidase: OJ254_15415, OJ254_25440.

Name of this pathway: Degradation of flavonoids - Streptomyces endophytica
KEGG pathway seng00946
Class: Metabolism > Biosynthesis of other secondary metabolites
